# Fatty acid biosynthesis - Phyllobacterium pellucidum
KEGG pathway pped00061
Organism: Phyllobacterium pellucidum (Prokaryotes > Bacteria > Alphaproteobacteria > Phyllobacterium)
Genes are placed on KEGG's reference pathway by orthology. The organism may not use every step.
Only part of this genome's gene assignments is listed here.
Class: Metabolism > Lipid metabolism

[Fatty acid biosynthesis, elongation (module M00083, complete in this genome)]
1. Acetyl-[acyl-carrier protein] + Malonyl-[acyl-carrier protein] => Acetoacetyl-[acp]. Acetyl-[acyl-carrier protein] + Malonyl-[acyl-carrier protein] <=> Acetoacetyl-[acp] + CO2 + Acyl-carrier protein (R04355, EC 2.3.1.179, 2.3.1.41). Catalysed by 3-oxoacyl-[acyl-carrier-protein] synthase I: fabB (LLE51_005105); 3-oxoacyl-[acyl-carrier-protein] synthase II: LLE51_013755.
2. Acetoacetyl-[acp] <=> (3R)-3-Hydroxybutanoyl-[acyl-carrier protein]. (3R)-3-Hydroxybutanoyl-[acyl-carrier protein] + NADP+ <=> Acetoacetyl-[acp] + NADPH + H+ (R04533, EC 1.1.1.100). Catalysed by 3-oxoacyl-[acyl-carrier protein] reductase: LLE51_003170, LLE51_003205, fabG (LLE51_008765).
3. (3R)-3-Hydroxybutanoyl-[acyl-carrier protein] <=> But-2-enoyl-[acyl-carrier protein]. (3R)-3-Hydroxybutanoyl-[acyl-carrier protein] <=> But-2-enoyl-[acyl-carrier protein] + H2O (R04428, EC 4.2.1.59). Catalysed by 3-hydroxyacyl-[acyl-carrier protein] dehydratase / trans-2-decenoyl-[acyl-carrier protein] isomerase: fabA (LLE51_005110).
4. But-2-enoyl-[acyl-carrier protein] <=> Butyryl-[acp]. Butyryl-[acp] + NAD+ <=> But-2-enoyl-[acyl-carrier protein] + NADH + H+ (R04429, EC 1.3.1.9). Catalysed by enoyl-[acyl-carrier protein] reductase I: fabI (LLE51_005100), fabI (LLE51_007205). Alternatively: Butyryl-[acp] + NADP+ <=> But-2-enoyl-[acyl-carrier protein] + NADPH + H+ (R04430, EC 1.3.1.10). Catalysed by enoyl-[acyl-carrier protein] reductase I: fabI.
5. Butyryl-[acp] + Malonyl-[acyl-carrier protein] => 3-Oxohexanoyl-[acp]. Butyryl-[acp] + Malonyl-[acyl-carrier protein] <=> 3-Oxohexanoyl-[acp] + CO2 + Acyl-carrier protein (R04952, EC 2.3.1.179, 2.3.1.41). Catalysed by 3-oxoacyl-[acyl-carrier-protein] synthase I: fabB; 3-oxoacyl-[acyl-carrier-protein] synthase II: LLE51_013755.
6. 3-Oxohexanoyl-[acp] <=> (3R)-3-Hydroxyhexanoyl-[acyl-carrier protein]. (3R)-3-Hydroxyhexanoyl-[acyl-carrier protein] + NADP+ <=> 3-Oxohexanoyl-[acp] + NADPH + H+ (R04953, EC 1.1.1.100). Catalysed by 3-oxoacyl-[acyl-carrier protein] reductase: LLE51_003170, LLE51_003205, fabG.
7. (3R)-3-Hydroxyhexanoyl-[acyl-carrier protein] <=> trans-Hex-2-enoyl-[acp]. (3R)-3-Hydroxyhexanoyl-[acyl-carrier protein] <=> trans-Hex-2-enoyl-[acp] + H2O (R04954, EC 4.2.1.59). Catalysed by 3-hydroxyacyl-[acyl-carrier protein] dehydratase / trans-2-decenoyl-[acyl-carrier protein] isomerase: fabA.
8. trans-Hex-2-enoyl-[acp] <=> Hexanoyl-[acp]. Hexanoyl-[acp] + NAD+ <=> trans-Hex-2-enoyl-[acp] + NADH + H+ (R04955, EC 1.3.1.9). Catalysed by enoyl-[acyl-carrier protein] reductase I: fabI. Alternatively: Hexanoyl-[acp] + NADP+ <=> trans-Hex-2-enoyl-[acp] + NADPH + H+ (R04956, EC 1.3.1.10). Catalysed by enoyl-[acyl-carrier protein] reductase I: fabI.
9. Hexanoyl-[acp] + Malonyl-[acyl-carrier protein] => 3-Oxooctanoyl-[acp]. Hexanoyl-[acp] + Malonyl-[acyl-carrier protein] <=> 3-Oxooctanoyl-[acp] + CO2 + Acyl-carrier protein (R04957, EC 2.3.1.179, 2.3.1.41). Catalysed by 3-oxoacyl-[acyl-carrier-protein] synthase I: fabB; 3-oxoacyl-[acyl-carrier-protein] synthase II: LLE51_013755.
10. 3-Oxooctanoyl-[acp] <=> (3R)-3-Hydroxyoctanoyl-[acyl-carrier protein]. (3R)-3-Hydroxyoctanoyl-[acyl-carrier protein] + NADP+ <=> 3-Oxooctanoyl-[acp] + NADPH + H+ (R04536, EC 1.1.1.100). Catalysed by 3-oxoacyl-[acyl-carrier protein] reductase: LLE51_003170, LLE51_003205, fabG.
11. (3R)-3-Hydroxyoctanoyl-[acyl-carrier protein] <=> trans-Oct-2-enoyl-[acp]. (3R)-3-Hydroxyoctanoyl-[acyl-carrier protein] <=> trans-Oct-2-enoyl-[acp] + H2O (R04537, EC 4.2.1.59). Catalysed by 3-hydroxyacyl-[acyl-carrier protein] dehydratase / trans-2-decenoyl-[acyl-carrier protein] isomerase: fabA.
12. trans-Oct-2-enoyl-[acp] <=> Octanoyl-[acp]. Octanoyl-[acp] + NAD+ <=> trans-Oct-2-enoyl-[acp] + NADH + H+ (R04958, EC 1.3.1.9). Catalysed by enoyl-[acyl-carrier protein] reductase I: fabI. Alternatively: Octanoyl-[acp] + NADP+ <=> trans-Oct-2-enoyl-[acp] + NADPH + H+ (R04959, EC 1.3.1.10). Catalysed by enoyl-[acyl-carrier protein] reductase I: fabI.
13. Octanoyl-[acp] + Malonyl-[acyl-carrier protein] => 3-Oxodecanoyl-[acp]. Octanoyl-[acp] + Malonyl-[acyl-carrier protein] <=> 3-Oxodecanoyl-[acp] + CO2 + Acyl-carrier protein (R04960, EC 2.3.1.179, 2.3.1.41). Catalysed by 3-oxoacyl-[acyl-carrier-protein] synthase I: fabB; 3-oxoacyl-[acyl-carrier-protein] synthase II: LLE51_013755.
14. 3-Oxodecanoyl-[acp] <=> (3R)-3-Hydroxydecanoyl-[acyl-carrier protein]. (3R)-3-Hydroxydecanoyl-[acyl-carrier protein] + NADP+ <=> 3-Oxodecanoyl-[acp] + NADPH (R04534, EC 1.1.1.100). Catalysed by 3-oxoacyl-[acyl-carrier protein] reductase: LLE51_003170, LLE51_003205, fabG.
15. (3R)-3-Hydroxydecanoyl-[acyl-carrier protein] <=> trans-Dec-2-enoyl-[acp]. (3R)-3-Hydroxydecanoyl-[acyl-carrier protein] <=> trans-Dec-2-enoyl-[acp] + H2O (R04535, EC 4.2.1.59). Catalysed by 3-hydroxyacyl-[acyl-carrier protein] dehydratase / trans-2-decenoyl-[acyl-carrier protein] isomerase: fabA.
16. trans-Dec-2-enoyl-[acp] <=> Decanoyl-[acp]. Decanoyl-[acp] + NAD+ <=> trans-Dec-2-enoyl-[acp] + NADH + H+ (R04961, EC 1.3.1.9). Catalysed by enoyl-[acyl-carrier protein] reductase I: fabI. Alternatively: Decanoyl-[acp] + NADP+ <=> trans-Dec-2-enoyl-[acp] + NADPH + H+ (R04962, EC 1.3.1.10). Catalysed by enoyl-[acyl-carrier protein] reductase I: fabI.
17. Decanoyl-[acp] + Malonyl-[acyl-carrier protein] => 3-Oxododecanoyl-[acp]. Decanoyl-[acp] + Malonyl-[acyl-carrier protein] <=> 3-Oxododecanoyl-[acp] + CO2 + Acyl-carrier protein (R04963, EC 2.3.1.179, 2.3.1.41). Catalysed by 3-oxoacyl-[acyl-carrier-protein] synthase I: fabB; 3-oxoacyl-[acyl-carrier-protein] synthase II: LLE51_013755.
18. 3-Oxododecanoyl-[acp] <=> (3R)-3-Hydroxydodecanoyl-[acyl-carrier protein]. (3R)-3-Hydroxydodecanoyl-[acyl-carrier protein] + NADP+ <=> 3-Oxododecanoyl-[acp] + NADPH + H+ (R04964, EC 1.1.1.100). Catalysed by 3-oxoacyl-[acyl-carrier protein] reductase: LLE51_003170, LLE51_003205, fabG.
19. (3R)-3-Hydroxydodecanoyl-[acyl-carrier protein] <=> trans-Dodec-2-enoyl-[acp]. (3R)-3-Hydroxydodecanoyl-[acyl-carrier protein] <=> trans-Dodec-2-enoyl-[acp] + H2O (R04965, EC 4.2.1.59). Catalysed by 3-hydroxyacyl-[acyl-carrier protein] dehydratase / trans-2-decenoyl-[acyl-carrier protein] isomerase: fabA.
20. trans-Dodec-2-enoyl-[acp] <=> Dodecanoyl-[acyl-carrier protein]. Dodecanoyl-[acyl-carrier protein] + NAD+ <=> trans-Dodec-2-enoyl-[acp] + NADH + H+ (R04724, EC 1.3.1.9). Catalysed by enoyl-[acyl-carrier protein] reductase I: fabI. Alternatively: Dodecanoyl-[acyl-carrier protein] + NADP+ <=> trans-Dodec-2-enoyl-[acp] + NADPH + H+ (R04725, EC 1.3.1.10). Catalysed by enoyl-[acyl-carrier protein] reductase I: fabI.
21. Dodecanoyl-[acyl-carrier protein] + Malonyl-[acyl-carrier protein] => 3-Oxotetradecanoyl-[acp]. Dodecanoyl-[acyl-carrier protein] + Malonyl-[acyl-carrier protein] <=> 3-Oxotetradecanoyl-[acp] + CO2 + Acyl-carrier protein (R04726, EC 2.3.1.179, 2.3.1.41). Catalysed by 3-oxoacyl-[acyl-carrier-protein] synthase I: fabB; 3-oxoacyl-[acyl-carrier-protein] synthase II: LLE51_013755.
22. 3-Oxotetradecanoyl-[acp] <=> (3R)-3-Hydroxytetradecanoyl-[acyl-carrier protein]. (3R)-3-Hydroxytetradecanoyl-[acyl-carrier protein] + NADP+ <=> 3-Oxotetradecanoyl-[acp] + NADPH + H+ (R04566, EC 1.1.1.100). Catalysed by 3-oxoacyl-[acyl-carrier protein] reductase: LLE51_003170, LLE51_003205, fabG.
23. (3R)-3-Hydroxytetradecanoyl-[acyl-carrier protein] <=> trans-Tetradec-2-enoyl-[acp]. (3R)-3-Hydroxytetradecanoyl-[acyl-carrier protein] <=> trans-Tetradec-2-enoyl-[acp] + H2O (R04568, EC 4.2.1.59). Catalysed by 3-hydroxyacyl-[acyl-carrier protein] dehydratase / trans-2-decenoyl-[acyl-carrier protein] isomerase: fabA.
24. trans-Tetradec-2-enoyl-[acp] <=> Tetradecanoyl-[acp]. Tetradecanoyl-[acp] + NAD+ <=> trans-Tetradec-2-enoyl-[acp] + NADH + H+ (R04966, EC 1.3.1.9). Catalysed by enoyl-[acyl-carrier protein] reductase I: fabI. Alternatively: Tetradecanoyl-[acp] + NADP+ <=> trans-Tetradec-2-enoyl-[acp] + NADPH + H+ (R04967, EC 1.3.1.10). Catalysed by enoyl-[acyl-carrier protein] reductase I: fabI.
25. Tetradecanoyl-[acp] + Malonyl-[acyl-carrier protein] => 3-Oxohexadecanoyl-[acp]. Tetradecanoyl-[acp] + Malonyl-[acyl-carrier protein] <=> 3-Oxohexadecanoyl-[acp] + CO2 + Acyl-carrier protein (R04968, EC 2.3.1.179, 2.3.1.41). Catalysed by 3-oxoacyl-[acyl-carrier-protein] synthase I: fabB; 3-oxoacyl-[acyl-carrier-protein] synthase II: LLE51_013755.
26. 3-Oxohexadecanoyl-[acp] <=> (3R)-3-Hydroxypalmitoyl-[acyl-carrier protein]. (3R)-3-Hydroxypalmitoyl-[acyl-carrier protein] + NADP+ <=> 3-Oxohexadecanoyl-[acp] + NADPH + H+ (R04543, EC 1.1.1.100). Catalysed by 3-oxoacyl-[acyl-carrier protein] reductase: LLE51_003170, LLE51_003205, fabG.
27. (3R)-3-Hydroxypalmitoyl-[acyl-carrier protein] <=> trans-Hexadec-2-enoyl-[acp]. (3R)-3-Hydroxypalmitoyl-[acyl-carrier protein] <=> trans-Hexadec-2-enoyl-[acp] + H2O (R04544, EC 4.2.1.59). Catalysed by 3-hydroxyacyl-[acyl-carrier protein] dehydratase / trans-2-decenoyl-[acyl-carrier protein] isomerase: fabA.
28. trans-Hexadec-2-enoyl-[acp] <=> Hexadecanoyl-[acp]. Hexadecanoyl-[acp] + NAD+ <=> trans-Hexadec-2-enoyl-[acp] + NADH + H+ (R04969, EC 1.3.1.9). Catalysed by enoyl-[acyl-carrier protein] reductase I: fabI. Alternatively: Hexadecanoyl-[acp] + NADP+ <=> trans-Hexadec-2-enoyl-[acp] + NADPH + H+ (R04970, EC 1.3.1.10). Catalysed by enoyl-[acyl-carrier protein] reductase I: fabI.

[Further reactions]
Acetyl-CoA <=> Malonyl-CoA. ATP + Acetyl-CoA + HCO3- <=> ADP + Orthophosphate + Malonyl-CoA (R00742, EC 6.4.1.2). Catalysed by acetyl-CoA carboxylase, biotin carboxylase subunit: accC (LLE51_012120); acetyl-CoA carboxylase carboxyl transferase subunit beta: accD (LLE51_002745); acetyl-CoA carboxylase biotin carboxyl carrier protein: accB (LLE51_012115).
Acyl-[acyl-carrier protein] + Malonyl-[acyl-carrier protein] => 3-Oxoacyl-[acyl-carrier protein]. Acyl-[acyl-carrier protein] + Malonyl-[acyl-carrier protein] <=> 3-Oxoacyl-[acyl-carrier protein] + CO2 + Acyl-carrier protein (R02768, EC 2.3.1.179, 2.3.1.41). Catalysed by 3-oxoacyl-[acyl-carrier-protein] synthase I: fabB; 3-oxoacyl-[acyl-carrier-protein] synthase II: LLE51_013755.
3-Oxoacyl-[acyl-carrier protein] <=> (3R)-3-Hydroxyacyl-[acyl-carrier protein]. (3R)-3-Hydroxyacyl-[acyl-carrier protein] + NADP+ <=> 3-Oxoacyl-[acyl-carrier protein] + NADPH + H+ (R02767, EC 1.1.1.100). Catalysed by 3-oxoacyl-[acyl-carrier protein] reductase: LLE51_003170, LLE51_003205, fabG.
(3R)-3-Hydroxyacyl-[acyl-carrier protein] <=> trans-2,3-Dehydroacyl-[acyl-carrier protein]. (3R)-3-Hydroxyacyl-[acyl-carrier protein] <=> trans-2,3-Dehydroacyl-[acyl-carrier protein] + H2O (R10208, EC 4.2.1.59). Catalysed by 3-hydroxyacyl-[acyl-carrier protein] dehydratase / trans-2-decenoyl-[acyl-carrier protein] isomerase: fabA.
trans-2,3-Dehydroacyl-[acyl-carrier protein] <=> Acyl-[acyl-carrier protein]. Acyl-[acyl-carrier protein] + NAD+ <=> trans-2,3-Dehydroacyl-[acyl-carrier protein] + NADH + H+ (R01403, EC 1.3.1.9). Catalysed by enoyl-[acyl-carrier protein] reductase I: fabI.
trans-2,3-Dehydroacyl-[acyl-carrier protein] <=> Acyl-[acyl-carrier protein]. Acyl-[acyl-carrier protein] + NADP+ <=> trans-2,3-Dehydroacyl-[acyl-carrier protein] + NADPH + H+ (R01404, EC 1.3.1.10). Catalysed by enoyl-[acyl-carrier protein] reductase I: fabI.
Hexadecanoyl-[acp] + Malonyl-[acyl-carrier protein] => 3-Oxostearoyl-[acp]. Hexadecanoyl-[acp] + Malonyl-[acyl-carrier protein] <=> 3-Oxostearoyl-[acp] + Acyl-carrier protein + CO2 (R07762, EC 2.3.1.179, 2.3.1.41). Catalysed by 3-oxoacyl-[acyl-carrier-protein] synthase I: fabB; 3-oxoacyl-[acyl-carrier-protein] synthase II: LLE51_013755.
3-Oxostearoyl-[acp] <=> (3R)-3-Hydroxyoctadecanoyl-[acyl-carrier protein]. 3-Oxostearoyl-[acp] + NADPH + H+ <=> (3R)-3-Hydroxyoctadecanoyl-[acyl-carrier protein] + NADP+ (R07763, EC 1.1.1.100). Catalysed by 3-oxoacyl-[acyl-carrier protein] reductase: LLE51_003170, LLE51_003205, fabG.
(2E)-Octadecenoyl-[acp] <=> Octadecanoyl-[acyl-carrier protein]. (2E)-Octadecenoyl-[acp] + NADH + H+ <=> Octadecanoyl-[acyl-carrier protein] + NAD+ (R07765, EC 1.3.1.9). Catalysed by enoyl-[acyl-carrier protein] reductase I: fabI.
trans-Dec-2-enoyl-[acp] <=> cis-Dec-3-enoyl-[acp] (R07639, EC 5.3.3.14). Catalysed by 3-hydroxyacyl-[acyl-carrier protein] dehydratase / trans-2-decenoyl-[acyl-carrier protein] isomerase: fabA.

[Modules complete in this genome]
Fatty acid biosynthesis, elongation (M00083)
